Organism: Legionella lansingensis. Proteins placed by automatic annotation (unreviewed entries).

Sub-pathway: D-alanine from L-alanine
Step 1 of 1: alanine racemase (EC 5.1.1.1). Genes: alr (Llan_1560, A0A0W0VML7)
  L-alanine = D-alanine [RHEA:20249]

Pathway: D-alanine biosynthesis (amino-acid biosynthesis) in Legionella lansingensis.
